Organism: Sus scrofa

Inferred computationally, by protein orthology, from the curated human pathway; names of forms and residue numbers follow that pathway's proteins.

Steps, following the curated links (steps without a link are placed after those that make their inputs):

1. Recruitment of Sec31p:Sec13p to prebudding complex and formation of COPII vesicle
Reaction: SEC31A [cytosol] + Sar1p:GTP:Sec23p:Sec24p:Ag bound MHC class I [lumenal side of endoplasmic reticulum membrane] + SEC13 [cytosol] => COPII vesicle with MHC class I [lumenal side of endoplasmic reticulum membrane]
Where:
  Sar1p:GTP:Sec23p:Sec24p:Ag bound MHC class I = complex of SAR1B:GTP, SEC23:SEC24, Peptide bound class I MHC
  SAR1B:GTP = complex of GTP, SAR1B
  SEC23:SEC24 = complex of SEC24, SEC23A
  SEC24 = any of SEC24A, SEC24B, SEC24C, SEC24D
  Peptide bound class I MHC = complex of monoglucosylated MHC class I HC, oligopeptide, B2M(21-119)
  monoglucosylated MHC class I HC = complex of (Glc)1 (GlcNAc)2 (Man)9, Class I MHC heavy chain (MHC HC)
  (Glc)1 (GlcNAc)2 (Man)9 = N-{alpha-Glc-(1->3)-alpha-Man-(1->2)-alpha-Man-(1->2)-alpha-Man-(1->3)-[alpha-Man-(1->2)-alpha-Man-(1->3)-[alpha-Man-(1->2)-alpha-Man-(1->6)]-alpha-Man-(1->6)]-beta-Man-(1->4)-beta-GlcNAc-(1->4)-beta-GlcNAc}-L-Asn residue
  Class I MHC heavy chain (MHC HC) = any of HLA class I histocompatibility antigen, Cw-7 alpha chain precursor homologue A0A287AJS8, Homologues of HLA class I histocompatibility antigen, alpha chain F precursor, Homologues of HLA class I histocompatibility antigen, alpha chain G precursor, Homologues of class I MHC B7
  Homologues of HLA class I histocompatibility antigen, alpha chain F precursor = any of HLA class I histocompatibility antigen, alpha chain F precursor homologue A0A287AFM5, HLA class I histocompatibility antigen, alpha chain F precursor homologue A0A287AJS8, HLA class I histocompatibility antigen, alpha chain F precursor homologue A0A287B0R8, HLA class I histocompatibility antigen, alpha chain F precursor homologue A0A5G2R517, HLA class I histocompatibility antigen, alpha chain F precursor homologue A0A8W4F753, LOC100513601 (SLA-1A)(22-346), HLA class I histocompatibility antigen, alpha chain F precursor homologue A0A8W4FNN4, HLA class I histocompatibility antigen, alpha chain F precursor homologue F1RTG6
  Homologues of HLA class I histocompatibility antigen, alpha chain G precursor = any of HLA class I histocompatibility antigen, alpha chain G precursor homologue A0A287AFM5, HLA class I histocompatibility antigen, alpha chain G precursor homologue A0A287AJS8, HLA class I histocompatibility antigen, alpha chain G precursor homologue A0A287B0R8, HLA class I histocompatibility antigen, alpha chain G precursor homologue A0A5G2R517, HLA class I histocompatibility antigen, alpha chain G precursor homologue A0A8W4F753, LOC100513601 (SLA-1A)(25-338), HLA class I histocompatibility antigen, alpha chain G precursor homologue A0A8W4FNN4, HLA class I histocompatibility antigen, alpha chain G precursor homologue F1RTG6
  Homologues of class I MHC B7 = any of class I MHC B7 homologue A0A287AFM5, class I MHC B7 homologue A0A287AJS8, class I MHC B7 homologue A0A287B0R8, class I MHC B7 homologue A0A5G2R517, class I MHC B7 homologue A0A8W4F753, LOC100513601 (SLA-1A)(25-362), class I MHC B7 homologue A0A8W4FNN4, class I MHC B7 homologue F1RTG6
  COPII vesicle with MHC class I = complex of Sar1p:GTP:Sec23p:Sec24p:Ag bound MHC class I, Sec13p:Sec31p Complex
  Sec13p:Sec31p Complex = complex of SEC31A, SEC13
References, PMID: 17316621, 10825291, 10982397
Leads to: step 2

2. Budding of COPII coated vesicle
Reaction: COPII vesicle with MHC class I [lumenal side of endoplasmic reticulum membrane] => COPII vesicle with MHC class I [ER to Golgi transport vesicle membrane]
References, PMID: 10825291, 10982397
Leads to: step 3

3. Disassembly of COPII coated vesicle
Reaction: GDP [cytosol] + COPII vesicle with MHC class I [ER to Golgi transport vesicle membrane] + H2O [cytosol] => GTP [cytosol] + SAR1B:GDP [cytosol] + SEC31A [cytosol] + SEC24 [cytosol] + Antigen peptide bound class I MHC [ER to Golgi transport vesicle membrane] + SEC13 [cytosol] + SEC23A [cytosol]
Enzyme or catalyst: COPII [ER to Golgi transport vesicle membrane], GTPase activity (active unit: SAR1B) (EC 3.6.5.-)
Where:
  SAR1B:GDP = complex of GDP, SAR1B
  Antigen peptide bound class I MHC = complex of monoglucosylated MHC class I HC, Antigen peptide, B2M(21-119)
  COPII = complex of SEC23:SEC24, Sec13p:Sec31p Complex, SAR1B
References, PMID: 17316621, 10825291, 10982397
Leads to: step 4

4. Journey of cargo through Golgi complex
Reaction: Antigen peptide bound class I MHC [ER to Golgi transport vesicle membrane] => Antigen peptide bound class I MHC [Golgi membrane]
References, PMID: 19193869, 19575639, 20605430, 15927284
Leads to: step 5

5. Expression of peptide bound class I MHC on cell surface
Reaction: Antigen peptide bound class I MHC [Golgi membrane] => Antigen peptide bound class I MHC [plasma membrane]
References, PMID: 19193869, 20605430, 11163199

6. Transport of Antigen peptide in to ER
Reaction: H2O [cytosol] + 2 ATP [cytosol] + oligopeptide fragment (8-16aa) [cytosol] => 2 ADP [cytosol] + oligopeptide fragment [endoplasmic reticulum lumen] + 2 Pi [cytosol]
Enzyme or catalyst: TAP [endoplasmic reticulum membrane], ABC-type peptide antigen transporter activity (EC 7.4.2.14)
Where:
  oligopeptide fragment (8-16aa) = oligopeptide
  oligopeptide fragment = oligopeptide
  TAP = complex of TAP1, A0A8X9AEQ7
References, PMID: 19261456, 8342042, 10600378, 12645939
Follows, from another pathway: Proteasomal cleavage of substrate; Trimming of N-ter extended precursor fragments by cytosolic aminopeptidases
Leads to: step 7

7. Trimming of peptides in ER
Reaction: oligopeptide fragment => oligopeptide + L-amino acid
Compartment: endoplasmic reticulum lumen
Enzyme or catalyst: ERAP1/2, endopeptidase activity
Where:
  L-amino acid = L-alpha-amino acid zwitterion
  ERAP1/2 = any of ERAP2, ERAP1
References, PMID: 12436110, 17088086, 12436109
Leads to: step 10

8. Interaction of beta-2-microglobulin (B2M) chain with class I HC
Reaction: MHC class I HC:Calnexin/BiP:Erp57 [lumenal side of endoplasmic reticulum membrane] + B2M(21-119) [endoplasmic reticulum lumen] => Chaperones calnexin/BiP [lumenal side of endoplasmic reticulum membrane] + MHC HC:B2M:Erp57 [lumenal side of endoplasmic reticulum membrane]
Where:
  MHC class I HC:Calnexin/BiP:Erp57 = complex of monoglucosylated MHC class I HC:Calnexin/BiP, PDIA3
  monoglucosylated MHC class I HC:Calnexin/BiP = complex of monoglucosylated MHC class I HC, Chaperones calnexin/BiP
  Chaperones calnexin/BiP = any of CANX, HSPA5
  MHC HC:B2M:Erp57 = complex of monoglucosylated MHC class I HC, B2M(21-119), PDIA3
References, PMID: 10064069, 14681859, 2450918
Leads to: step 9

9. Formation of peptide loading complex (PLC)
Reaction: TAPBP [lumenal side of endoplasmic reticulum membrane] + CALR [lumenal side of endoplasmic reticulum membrane] + BAP31 oligomer [lumenal side of endoplasmic reticulum membrane] + MHC HC:B2M:Erp57 [lumenal side of endoplasmic reticulum membrane] + TAP [endoplasmic reticulum membrane] => MHC:B2M peptide loading complex [endoplasmic reticulum membrane]
Where:
  MHC:B2M peptide loading complex = complex of TAPBP, CALR, BAP31 oligomer, MHC HC:B2M:Erp57, TAP
References, PMID: 19361863, 19426129, 15286279, 19119025, 14718384, 16465444
Leads to: step 10

10. Loading of antigenic peptides on to class I MHC
Reaction: oligopeptide [endoplasmic reticulum lumen] + MHC:B2M peptide loading complex [endoplasmic reticulum membrane] => Antigenic peptide:MHC:B2M peptide loading complex [endoplasmic reticulum membrane]
Where:
  Antigenic peptide:MHC:B2M peptide loading complex = complex of oligopeptide, MHC:B2M peptide loading complex
References, PMID: 16473882, 17656363, 21050182, 2038058, 19851281
Leads to: step 11

11. Dissociation of the Antigenic peptide:MHC:B2M peptide loading complex
Reaction: Antigenic peptide:MHC:B2M peptide loading complex [endoplasmic reticulum membrane] => TAPBP [lumenal side of endoplasmic reticulum membrane] + CALR [lumenal side of endoplasmic reticulum membrane] + Antigen peptide bound class I MHC:BAP31 oligomer [lumenal side of endoplasmic reticulum membrane] + PDIA3 [endoplasmic reticulum lumen] + TAP [endoplasmic reticulum membrane]
Where:
  Antigen peptide bound class I MHC:BAP31 oligomer = complex of Peptide bound class I MHC, BAP31 oligomer
References, PMID: 16473882, 17656363, 21050182, 2038058, 19851281
Leads to: step 12

12. Transport of MHC heterotrimer to ER exit site
Reaction: Antigen peptide bound class I MHC:BAP31 oligomer => Peptide bound class I MHC + BAP31 oligomer
Compartment: lumenal side of endoplasmic reticulum membrane
References, PMID: 17056546, 19342655, 14718384, 11163199

13. Binding of newly synthesized MHC class I heavy chain (HC) with calnexin
Reaction: monoglucosylated MHC class I HC + Chaperones calnexin/BiP => monoglucosylated MHC class I HC:Calnexin/BiP
Compartment: lumenal side of endoplasmic reticulum membrane
References, PMID: 9605141, 11470776, 11160214, 7876241, 10777614, 7642652, 12495737, 11514579

14. Coat Assembly
Reaction: SAR1B:GTP [endoplasmic reticulum membrane] + SEC23:SEC24 [cytosol] => SAR1B:GTP:SEC23:SEC24 [endoplasmic reticulum membrane]
Where:
  SAR1B:GTP:SEC23:SEC24 = complex of SAR1B:GTP, SEC23:SEC24
References, PMID: 10825291, 10982397

Members (26): A0A287AFM5, A0A287AJS8, A0A287B0R8, A0A5G2R517, A0A8W4F753, A0A8W4FNN4, A0A8X9AEQ7, B2M, CALR, CANX, ERAP1, ERAP2, F1RTG6, HSPA5, PDIA3, SAR1B, SEC13, SEC23A, SEC24A, SEC24B, SEC24C, SEC24D, SEC31A, SLA-1A, TAP1, TAPBP

Name of the pathway: Antigen Presentation: Folding, assembly and peptide loading of class I MHC
Reactome R-SSC-983170

Parent pathway: Class I MHC mediated antigen processing & presentation

References, PMID: 19178136, 18641646, 18926908, 15224092, 12495737